Organism: Spiroplasma floricola 23-6. Proteins placed by automatic annotation (unreviewed entries).

Sub-pathway: L-proline from L-glutamate 5-semialdehyde
Step 1 of 1: pyrroline-5-carboxylate reductase (EC 1.5.1.2). Genes: proC (SFLOR_v1c10220, A0A2K8SFN8)
  L-proline + NAD(+) = (S)-1-pyrroline-5-carboxylate + NADH + 2 H(+) [RHEA:14105]
  L-proline + NADP(+) = (S)-1-pyrroline-5-carboxylate + NADPH + 2 H(+) [RHEA:14109]

Pathway: L-proline biosynthesis (amino-acid biosynthesis) in Spiroplasma floricola 23-6.
